Ribosome 30S subunit in Radiobacillus deserti TKL69

Genome GCF_007301515.1 (Bacilli); 19 of 21 orthologous groups present.

- RpsA, Ribosomal protein S1 (COG0539): FN924_RS09930 (WP_143894087.1, 379 aa)
- RpsB, Ribosomal protein S2 (COG0052): FN924_RS08475 (WP_143893551.1, 247 aa)
- RpsC, Ribosomal protein S3 (COG0092): FN924_RS00790 (WP_143891644.1, 213 aa)
- RpsD, Ribosomal protein S4 or related protein (COG0522): FN924_RS12150 (WP_143894843.1, 200 aa)
- RpsF, Ribosomal protein S6 (COG0360): FN924_RS18670 (WP_143897043.1, 96 aa)
- RpsG, Ribosomal protein S7 (COG0049): FN924_RS00740 (WP_143891634.1, 156 aa)
- RpsH, Ribosomal protein S8 (COG0096): FN924_RS00830 (WP_143891651.1, 132 aa)
- RpsI, Ribosomal protein S9 (COG0103): FN924_RS00935 (WP_143891669.1, 130 aa)
- RpsJ, Ribosomal protein S10 (COG0051): FN924_RS00755 (WP_143891637.1, 102 aa)
- RpsK, Ribosomal protein S11 (COG0100): FN924_RS00895 (WP_143891661.1, 129 aa)
- RpsL, Ribosomal protein S12 (COG0048): FN924_RS00735 (WP_143891633.1, 137 aa)
- RpsM, Ribosomal protein S13 (COG0099): FN924_RS00890 (WP_143891660.1, 121 aa)
- RpsN, Ribosomal protein S14 (COG0199): FN924_RS00825 (WP_143891650.1, 61 aa), FN924_RS11750 (WP_143894702.1, 61 aa)
- RpsO, Ribosomal protein S15P/S13E (COG0184): FN924_RS08570 (WP_143893587.1, 89 aa)
- RpsQ, Ribosomal protein S17 (COG0186): FN924_RS00805 (WP_143891646.1, 87 aa)
- RpsR, Ribosomal protein S18 (COG0238): FN924_RS18660 (WP_143897041.1, 77 aa)
- RpsS, Ribosomal protein S19 (COG0185): FN924_RS00780 (WP_143891642.1, 92 aa)
- RpsT, Ribosomal protein S20 (COG0268): FN924_RS10995 (WP_143894445.1, 88 aa)
- RpsU, Ribosomal protein S21 (COG0828): FN924_RS10920 (WP_143894420.1, 58 aa)
Not found in this genome: RpsE (COG0098), RpsP (COG0228)
